A KEGG organism pathway
Organism: Acinetobacter zhairuonensis (Prokaryotes > Bacteria > other Gammaproteobacteria > Acinetobacter)
The steps and any description are KEGG's general ones. This genome's genes are matched to them by orthology.
Only part of this genome's gene assignments is listed here.

## Reaction sequence 1 (genes listed for only part of it)
Step 1: Catechol => cis,cis-Muconate. Catechol + Oxygen <=> cis,cis-Muconate (R00817, EC 1.13.11.1). Catalysed by catechol 1,2-dioxygenase: catA (ACJQW4_12105), catA (ACJQW4_14970), catA (ACJQW4_16690).
Step 2: cis,cis-Muconate <=> (S)-5-Oxo-2,5-dihydrofuran-2-acetate. Reaction R06989.
Step 3: (S)-5-Oxo-2,5-dihydrofuran-2-acetate <=> 2-Oxo-2,3-dihydrofuran-5-acetate (R06990, EC 5.3.3.4). Catalysed by muconolactone D-isomerase: catC (ACJQW4_12110).
Step 4: 2-Oxo-2,3-dihydrofuran-5-acetate => 3-Oxoadipate. 2-Oxo-2,3-dihydrofuran-5-acetate + H2O <=> 3-Oxoadipate (R02991, EC 3.1.1.24). Catalysed by 3-oxoadipate enol-lactonase: pcaD (ACJQW4_12085).

## Further reactions
* Cyclohexane-1-carboxylate => trans-4-Hydroxycyclohexanecarboxylate. Cyclohexane-1-carboxylate + 2 Reduced ferredoxin + Oxygen + 2 H+ <=> trans-4-Hydroxycyclohexanecarboxylate + 2 Oxidized ferredoxin + H2O (R13327, EC 1.14.15.40). Catalysed by ferredoxin, 2Fe-2S: fdx (ACJQW4_13120).
* 3-Oxoadipyl-CoA => Succinyl-CoA + Acetyl-CoA. Succinyl-CoA + Acetyl-CoA <=> CoA + 3-Oxoadipyl-CoA (R00829, EC 2.3.1.16, 2.3.1.174). Catalysed by acetyl-CoA acyltransferase: fadA (ACJQW4_03780); 3-oxoadipyl-CoA thiolase: pcaF (ACJQW4_12090), pcaF (ACJQW4_15780).
* 3,4-Dihydroxybenzoate => 3-Carboxy-cis,cis-muconate. 3,4-Dihydroxybenzoate + Oxygen <=> 3-Carboxy-cis,cis-muconate (R01631, EC 1.13.11.3). Catalysed by protocatechuate 3,4-dioxygenase, alpha subunit: pcaG (ACJQW4_15750); protocatechuate 3,4-dioxygenase, beta subunit: pcaH (ACJQW4_15755).
* 3-Carboxy-cis,cis-muconate => 2-Carboxy-2,5-dihydro-5-oxofuran-2-acetate. 2-Carboxy-2,5-dihydro-5-oxofuran-2-acetate <=> 3-Carboxy-cis,cis-muconate (R03307, EC 5.5.1.2). Catalysed by 3-carboxy-cis,cis-muconate cycloisomerase: pcaB (ACJQW4_15775).
* 4-Hydroxybenzoate <=> 3,4-Dihydroxybenzoate. 4-Hydroxybenzoate + Oxygen + NADPH + H+ <=> 3,4-Dihydroxybenzoate + NADP+ + H2O (R01298, EC 1.14.13.2). Catalysed by p-hydroxybenzoate 3-monooxygenase: pobA (ACJQW4_08785).
* 3-Hydroxypimeloyl-CoA => 3-Oxopimeloyl-CoA. 3-Hydroxypimeloyl-CoA + NAD+ <=> 3-Oxopimeloyl-CoA + NADH + H+ (R05305, EC 1.1.1.35). Catalysed by 3-hydroxyacyl-CoA dehydrogenase / enoyl-CoA hydratase / 3-hydroxybutyryl-CoA epimerase / enoyl-CoA isomerase: fadB (ACJQW4_03775).
* 3-Oxopimeloyl-CoA => Glutaryl-CoA. 3-Oxopimeloyl-CoA + CoA <=> Glutaryl-CoA + Acetyl-CoA (R05586, EC 2.3.1.16). Catalysed by acetyl-CoA acyltransferase: fadA.
* Crotonoyl-CoA => (S)-3-Hydroxybutanoyl-CoA. (S)-3-Hydroxybutanoyl-CoA <=> Crotonoyl-CoA + H2O (R03026, EC 4.2.1.17). Catalysed by 3-hydroxyacyl-CoA dehydrogenase / enoyl-CoA hydratase / 3-hydroxybutyryl-CoA epimerase / enoyl-CoA isomerase: fadB.
* Acetoacetyl-CoA => Acetyl-CoA. 2 Acetyl-CoA <=> CoA + Acetoacetyl-CoA (R00238, EC 2.3.1.16, 2.3.1.9). Catalysed by acetyl-CoA C-acetyltransferase: ACJQW4_12930; acetyl-CoA acyltransferase: fadA.
* Benzoate => (1R,6S)-1,6-Dihydroxycyclohexa-2,4-diene-1-carboxylate. Benzoate + NADH + H+ + Oxygen <=> (1R,6S)-1,6-Dihydroxycyclohexa-2,4-diene-1-carboxylate + NAD+ (R05621, EC 1.14.12.10). Catalysed by benzoate/toluate 1,2-dioxygenase subunit alpha: benA (ACJQW4_14975); benzoate/toluate 1,2-dioxygenase subunit beta: benB (ACJQW4_14980); benzoate/toluate 1,2-dioxygenase reductase component: benC (ACJQW4_14985).
* (1R,6S)-1,6-Dihydroxycyclohexa-2,4-diene-1-carboxylate => Catechol. (1R,6S)-1,6-Dihydroxycyclohexa-2,4-diene-1-carboxylate + NAD+ <=> Catechol + NADH + CO2 + H+ (R00813, EC 1.3.1.25). Catalysed by dihydroxycyclohexadiene carboxylate dehydrogenase: benD (ACJQW4_14990).
* Benzoate => (1R,6S)-1,6-Dihydroxycyclohexa-2,4-diene-1-carboxylate. Benzoate + NADPH + H+ + Oxygen <=> (1R,6S)-1,6-Dihydroxycyclohexa-2,4-diene-1-carboxylate + NADP+ (R05622, EC 1.14.12.10). Catalysed by benzoate/toluate 1,2-dioxygenase subunit alpha: benA; benzoate/toluate 1,2-dioxygenase subunit beta: benB; benzoate/toluate 1,2-dioxygenase reductase component: benC.

This pathway is Benzoate degradation - Acinetobacter zhairuonensis.
KEGG pathway azu00362
Class: Metabolism > Xenobiotics biodegradation and metabolism

## Modules complete in this genome
* Benzoate degradation, benzoate => catechol / methylbenzoate => methylcatechol (M00551)
